Malonyl-CoA biosynthesis in Flavobacterium cyanobacteriorum

Class: Lipid metabolism. Proteins placed by automatic annotation (unreviewed entries).

Sub-pathway: malonyl-CoA from acetyl-CoA
Step 1 of 1: biotin carboxylase (EC 6.3.4.14). Genes: accC (CHU92_02740, A0A255ZQZ2)
  N(6)-biotinyl-L-lysyl-[protein] + hydrogencarbonate + ATP = N(6)-carboxybiotinyl-L-lysyl-[protein] + ADP + phosphate + H(+) [RHEA:13501]
Step 1 of 1: acetyl-CoA carboxytransferase (EC 2.1.3.15). Genes: accD (CHU92_05435, A0A255ZAB0), accA (CHU92_07845, A0A255ZAL8)
  N(6)-carboxybiotinyl-L-lysyl-[protein] + acetyl-CoA = N(6)-biotinyl-L-lysyl-[protein] + malonyl-CoA [RHEA:54728]
